# Prdm8
Organism: Mus musculus (translated from human by orthology)
Identifier: Q8BZ97
Protein name: PR domain zinc finger protein 8

Regulation collected from pathway and interaction resources:
1. Ar (Androgen receptor) regulates transcription of Prdm8 [HTRIdb; PMID 20610535]
2. Foxp3 (Forkhead box protein P3) regulates transcription of Prdm8 [HTRIdb; PMID 20554955]
3. Gli1 (Transcription activator GLI1) induces transcription of Prdm8 [TFactS; PMID 19095649]
4. Myc (Myc proto-oncogene protein) induces transcription of Prdm8 [DoRothEA-A, HTRI, HTRIdb, RegNetwork, TRED, DoRothEA confidence A; PMID 12747840]